# Amino acid metabolism > biosynthesis > glutamate family > glutamate-derived amino acids > ornithine > N-acetylglutamate-5-phosphate reductase

Organism: Zea mays
Source: MapMan bin assignment (PLAZA 5.0)

Genes assigned to this bin (1):
- LOC100191877 (N-acetyl-gamma-glutamyl-phosphate reductase)

Identifier: 4.1.1.1.1.3
Parent bin: Amino acid metabolism > biosynthesis > glutamate family > glutamate-derived amino acids > ornithine
